Organism: Solanum lycopersicum
Source: MapMan bin assignment (MapMan store resource 539)

Genes assigned to this bin (2):
- LOC101248531 (coatomer subunit beta-1)
- LOC101265667 (coatomer subunit beta-1-like)

MapMan bin: Vesicle trafficking > retrograde trafficking > Coat protein I (COPI) coatomer machinery > coat protein complex > cargo adaptor F-subcomplex > subunit beta
Identifier: 22.2.1.1.4.1
Parent bin: Vesicle trafficking > retrograde trafficking > Coat protein I (COPI) coatomer machinery > coat protein complex > cargo adaptor F-subcomplex
